A KEGG organism pathway
Organism: Shewanella livingstonensis (Prokaryotes > Bacteria > other Gammaproteobacteria > Shewanella)
Derived from the reference map by orthology, which does not show that the pathway is active here.

Reaction sequence 1 (genes listed for only part of it):
(1) Sulfur-carrier protein => Adenylyl-[sulfur-carrier protein]. Sulfur-carrier protein + ATP <=> Adenylyl-[sulfur-carrier protein] + Diphosphate (R07459, EC 2.7.7.73). Catalysed by sulfur carrier protein ThiS adenylyltransferase: EGC82_10145.
(2) Adenylyl-[sulfur-carrier protein] => Thiocarboxy-[sulfur-carrier protein]. [Enzyme]-S-sulfanylcysteine + Adenylyl-[sulfur-carrier protein] + Reduced acceptor <=> AMP + Thiocarboxy-[sulfur-carrier protein] + [Enzyme]-cysteine + Acceptor (R07461, EC 2.8.1.4). Catalysed by tRNA uracil 4-sulfurtransferase: thiI (EGC82_15795).
(3) New starting compound: L-Tyrosine => Iminoglycine. L-Tyrosine + S-Adenosyl-L-methionine + Reduced acceptor <=> Iminoglycine + 4-Cresol + 5'-Deoxyadenosine + L-Methionine + Acceptor (R10246, EC 4.1.99.19). Catalysed by 2-iminoacetate synthase: thiH (EGC82_10160).
(4) 1-Deoxy-D-xylulose 5-phosphate + Iminoglycine + Thiocarboxy-[sulfur-carrier protein] => 2-[(2R,5Z)-2-Carboxy-4-methylthiazol-5(2H)-ylidene]ethyl phosphate. 1-Deoxy-D-xylulose 5-phosphate + Iminoglycine + Thiocarboxy-[sulfur-carrier protein] <=> 2-[(2R,5Z)-2-Carboxy-4-methylthiazol-5(2H)-ylidene]ethyl phosphate + Sulfur-carrier protein + 2 H2O (R10247, EC 2.8.1.10). Catalysed by thiazole synthase: EGC82_10155.
(5) 2-[(2R,5Z)-2-Carboxy-4-methylthiazol-5(2H)-ylidene]ethyl phosphate => 2-(2-Carboxy-4-methylthiazol-5-yl)ethyl phosphate. Reaction R09977. No gene is listed for this step.
(6) New starting compound: Aminoimidazole ribotide => 4-Amino-2-methyl-5-(phosphooxymethyl)pyrimidine. Aminoimidazole ribotide + S-Adenosyl-L-methionine <=> 4-Amino-2-methyl-5-(phosphooxymethyl)pyrimidine + 5'-Deoxyadenosine + L-Methionine + Formate + CO (R03472, EC 4.1.99.17). Catalysed by phosphomethylpyrimidine synthase: thiC (EGC82_10135).
(7) 4-Amino-2-methyl-5-(phosphooxymethyl)pyrimidine => 4-Amino-5-hydroxymethyl-2-methylpyrimidine diphosphate. ATP + 4-Amino-2-methyl-5-(phosphooxymethyl)pyrimidine <=> ADP + 4-Amino-5-hydroxymethyl-2-methylpyrimidine diphosphate (R04509, EC 2.7.4.7). Catalysed by hydroxymethylpyrimidine kinase / phosphomethylpyrimidine kinase / thiamine-phosphate diphosphorylase: thiE (EGC82_10140).
(8) 4-Amino-5-hydroxymethyl-2-methylpyrimidine diphosphate + 2-(2-Carboxy-4-methylthiazol-5-yl)ethyl phosphate => Thiamin monophosphate. 4-Amino-5-hydroxymethyl-2-methylpyrimidine diphosphate + 2-(2-Carboxy-4-methylthiazol-5-yl)ethyl phosphate <=> Thiamin monophosphate + Diphosphate + CO2 (R10712, EC 2.5.1.3). Catalysed by hydroxymethylpyrimidine kinase / phosphomethylpyrimidine kinase / thiamine-phosphate diphosphorylase: thiE.
(9) Thiamin monophosphate => Thiamin diphosphate. ATP + Thiamin monophosphate <=> ADP + Thiamin diphosphate (R00617, EC 2.7.4.16). Catalysed by thiamine-monophosphate kinase: EGC82_06875.

Reaction sequence 2 (genes listed for only part of it):
(1) 5-(2-Hydroxyethyl)-4-methylthiazole => 4-Methyl-5-(2-phosphooxyethyl)thiazole. Reaction R04448. No gene is listed for this step.
(2) New starting compound: 4-Amino-5-hydroxymethyl-2-methylpyrimidine => 4-Amino-2-methyl-5-(phosphooxymethyl)pyrimidine. ATP + 4-Amino-5-hydroxymethyl-2-methylpyrimidine <=> ADP + 4-Amino-2-methyl-5-(phosphooxymethyl)pyrimidine (R03471, EC 2.7.1.49). Catalysed by hydroxymethylpyrimidine kinase / phosphomethylpyrimidine kinase / thiamine-phosphate diphosphorylase: thiE.
(3) 4-Amino-2-methyl-5-(phosphooxymethyl)pyrimidine => 4-Amino-5-hydroxymethyl-2-methylpyrimidine diphosphate. Reaction R04509 (thiE), as in step 7 of reaction sequence 1.
(4) 4-Amino-5-hydroxymethyl-2-methylpyrimidine diphosphate + 4-Methyl-5-(2-phosphooxyethyl)thiazole => Thiamin monophosphate. 4-Amino-5-hydroxymethyl-2-methylpyrimidine diphosphate + 4-Methyl-5-(2-phosphooxyethyl)thiazole <=> Diphosphate + Thiamin monophosphate (R03223, EC 2.5.1.3). Catalysed by hydroxymethylpyrimidine kinase / phosphomethylpyrimidine kinase / thiamine-phosphate diphosphorylase: thiE.

Further reactions:
Thiamin monophosphate => Thiamine. Thiamin monophosphate + H2O <=> Thiamine + Orthophosphate (R02135, EC 3.1.3.1, 3.1.3.100). Catalysed by alkaline phosphatase: EGC82_04215; ribosome biogenesis GTPase / thiamine phosphate phosphatase: rsgA (EGC82_18925).
Thiamin diphosphate => Thiamin monophosphate. Thiamin diphosphate + H2O <=> Thiamin monophosphate + Orthophosphate (R00615, EC 3.6.1.-). Catalysed by ribosome biogenesis GTPase / thiamine phosphate phosphatase: rsgA.
Thiamin diphosphate => Thiamin triphosphate. Thiamin diphosphate + ADP <=> Thiamin triphosphate + AMP (R11319, EC 2.7.4.3). Catalysed by adenylate kinase: EGC82_09075.
D-Glyceraldehyde 3-phosphate + Pyruvate => 1-Deoxy-D-xylulose 5-phosphate. Pyruvate + D-Glyceraldehyde 3-phosphate <=> 1-Deoxy-D-xylulose 5-phosphate + CO2 (R05636, EC 2.2.1.7). Catalysed by 1-deoxy-D-xylulose-5-phosphate synthase: EGC82_15820.
[Enzyme]-cysteine + L-Cysteine => [Enzyme]-S-sulfanylcysteine. [Enzyme]-cysteine + L-Cysteine <=> [Enzyme]-S-sulfanylcysteine + L-Alanine (R07460, EC 2.8.1.7). Catalysed by cysteine desulfurase: EGC82_08965.

Name of this pathway: Thiamine metabolism - Shewanella livingstonensis
KEGG pathway slj00730
Class: Metabolism > Metabolism of cofactors and vitamins

Modules complete in this genome:
Thiamine biosynthesis, prokaryotes, AIR (+ DXP/tyrosine) => TMP/TPP (M00127)
